MapMan bin: RNA biosynthesis > RNA polymerase II-dependent transcription > RNA polymerase-II phosphorylation/dephosphorylation > CTDK-I protein kinase complex
Species: Solanum tuberosum
Database: MapMan bin assignment (PLAZA 5.0)
Identifier: 15.3.2.1
Parent bin: RNA biosynthesis > RNA polymerase II-dependent transcription > RNA polymerase-II phosphorylation/dephosphorylation
Child terms with annotated genes: RNA biosynthesis > RNA polymerase II-dependent transcription > RNA polymerase-II phosphorylation/dephosphorylation > CTDK-I protein kinase complex > catalytic component CDKC-1/CTK1 (1)

RNA biosynthesis > RNA polymerase II-dependent transcription > RNA polymerase-II phosphorylation/dephosphorylation > CTDK-I protein kinase complex > catalytic component CDKC-1/CTK1 (1):
- LOC102591407 (cyclin-dependent kinase C-2-like)
